Target: Wdr73
Organism: Rattus norvegicus (translated from human by orthology)
Evidence: text mining, prediction, high-throughput screens or automatic expansion of pathway diagrams; not curated as such by hand
Identifier: F7EST6

Text-mined or predicted regulation:
1. Transcription factors without a cited paper, each regulates transcription of Wdr73: A0A8I5ZMQ8, Ets1, Hnf4a, Mitf, Tfap2c [PAZAR, DoRothEA confidence D]; A6HJD2, A6JMJ5 [ENCODE-proximal]